A KEGG organism pathway
Organism: Rhizobium anhuiense bv. trifolii (Prokaryotes > Bacteria > Alphaproteobacteria > Rhizobium)
Derived from the reference map by orthology, which does not show that the pathway is active here.

## Reaction sequence 1
(1) Acetyl-CoA + Oxaloacetate <=> Citrate. Citrate + CoA <=> Acetyl-CoA + H2O + Oxaloacetate (R00351, EC 2.3.3.1). Catalysed by citrate synthase: gltA (NE851_20130), NE851_21430, NE851_21435.
(2) Citrate <=> cis-Aconitate. Citrate <=> cis-Aconitate + H2O (R01325, EC 4.2.1.3). Catalysed by aconitate hydratase: acnA (NE851_08705).
(3) cis-Aconitate <=> Isocitrate. Isocitrate <=> cis-Aconitate + H2O (R01900, EC 4.2.1.3). Catalysed by aconitate hydratase: acnA.
(4) Isocitrate => Glyoxylate. Isocitrate <=> Succinate + Glyoxylate (R00479, EC 4.1.3.1). Catalysed by isocitrate/methylisocitrate lyase: aceA (NE851_13820).
(5) Acetyl-CoA + Glyoxylate <=> (S)-Malate. (S)-Malate + CoA <=> Acetyl-CoA + H2O + Glyoxylate (R00472, EC 2.3.3.9). Catalysed by malate synthase: NE851_09995.
(6) (S)-Malate <=> Oxaloacetate. (S)-Malate + NAD+ <=> Oxaloacetate + NADH + H+ (R00342, EC 1.1.1.37). Catalysed by malate dehydrogenase: mdh (NE851_31495).

## Reaction sequence 2
(1) Propanoyl-CoA => (S)-Methylmalonyl-CoA. ATP + Propanoyl-CoA + HCO3- <=> ADP + Orthophosphate + (S)-Methylmalonyl-CoA (R01859, EC 6.4.1.3). Catalysed by propionyl-CoA carboxylase alpha subunit: NE851_21695; propionyl-CoA carboxylase beta subunit: NE851_21725.
(2) (S)-Methylmalonyl-CoA => (R)-Methylmalonyl-CoA. (R)-Methylmalonyl-CoA <=> (S)-Methylmalonyl-CoA (R02765, EC 5.1.99.1). Catalysed by methylmalonyl-CoA/ethylmalonyl-CoA epimerase: mce (NE851_18370).
(3) (R)-Methylmalonyl-CoA <=> Succinyl-CoA (R00833, EC 5.4.99.2). Catalysed by methylmalonyl-CoA mutase: scpA (NE851_04135).

## Further reactions
* Acetyl-CoA => Acetoacetyl-CoA. 2 Acetyl-CoA <=> CoA + Acetoacetyl-CoA (R00238, EC 2.3.1.9). Catalysed by acetyl-CoA C-acetyltransferase: NE851_00490, NE851_09170, NE851_12945, NE851_32780.
* Acetoacetyl-CoA => (R)-3-Hydroxybutanoyl-CoA. (R)-3-Hydroxybutanoyl-CoA + NADP+ <=> Acetoacetyl-CoA + NADPH + H+ (R01977, EC 1.1.1.36). Catalysed by acetoacetyl-CoA reductase: NE851_09165.
* (2S)-Ethylmalonyl-CoA <=> (2R)-Ethylmalonyl-CoA (R09979, EC 5.1.99.1). Catalysed by methylmalonyl-CoA/ethylmalonyl-CoA epimerase: mce.
* 2-Phosphoglycolate => Glycolate. 2-Phosphoglycolate + H2O <=> Glycolate + Orthophosphate (R01334, EC 3.1.3.18). Catalysed by phosphoglycolate phosphatase: NE851_14470, NE851_21740, NE851_22400.
* Glycolate + Oxygen <=> Glyoxylate + Hydrogen peroxide (R00475, EC 1.1.3.15). Catalysed by glycolate dehydrogenase FAD-linked subunit: NE851_14270; glycolate dehydrogenase FAD-binding subunit: glcE (NE851_14275); glycolate dehydrogenase iron-sulfur subunit: glcF (NE851_14280).
* Hydrogen peroxide => Oxygen. 2 Hydrogen peroxide <=> Oxygen + 2 H2O (R00009, EC 1.11.1.6). Catalysed by catalase: NE851_19440.
* Glycine => L-Serine. 5,10-Methylenetetrahydrofolate + Glycine + H2O <=> Tetrahydrofolate + L-Serine (R00945, EC 2.1.2.1). Catalysed by glycine hydroxymethyltransferase: NE851_07080, NE851_17885.
* Hydroxypyruvate => D-Glycerate. D-Glycerate + NAD+ <=> Hydroxypyruvate + NADH + H+ (R01388, EC 1.1.1.26, 1.1.1.81). Catalysed by glyoxylate reductase: NE851_10705; glyoxylate/hydroxypyruvate reductase: NE851_10940, NE851_34245.
* Hydroxypyruvate => D-Glycerate. D-Glycerate + NADP+ <=> Hydroxypyruvate + NADPH + H+ (R01392, EC 1.1.1.79, 1.1.1.81). Catalysed by glyoxylate/hydroxypyruvate reductase: NE851_10940, NE851_34245.
* Glycine => Ammonia. Glycine + Tetrahydrofolate + NAD+ <=> 5,10-Methylenetetrahydrofolate + Ammonia + CO2 + NADH + H+ (R01221, EC 1.4.1.27). Catalysed by glycine cleavage system P protein (glycine dehydrogenase): gcvP (NE851_21780); dihydrolipoyl dehydrogenase: lpdA (NE851_00515), lpdA (NE851_20190), lpdA (NE851_31445); glycine cleavage system T protein (aminomethyltransferase): gcvT (NE851_21770); glycine cleavage system H protein: gcvH (NE851_21775).
* Formate <=> CO2. Formate + NAD+ <=> H+ + CO2 + NADH (R00519, EC 1.17.1.9). Catalysed by formate dehydrogenase major subunit: fdhF (NE851_31255); formate dehydrogenase iron-sulfur subunit: NE851_31260; formate dehydrogenase subunit delta: NE851_31245; formate dehydrogenase subunit gamma: NE851_31265.
* Glycolate <=> Glyoxylate. Glycolate + NADP+ <=> Glyoxylate + NADPH + H+ (R00465, EC 1.1.1.79). Catalysed by glyoxylate/hydroxypyruvate reductase: NE851_10940, NE851_34245.
* Glycolate => Glyoxylate. Glycolate + Acceptor <=> Glyoxylate + Reduced acceptor (R00476, EC 1.1.99.14). Catalysed by glycolate dehydrogenase FAD-linked subunit: NE851_14270; glycolate dehydrogenase FAD-binding subunit: glcE; glycolate dehydrogenase iron-sulfur subunit: glcF.
* Glycolate <=> Glyoxylate. Glycolate + NAD+ <=> Glyoxylate + NADH + H+ (R00717, EC 1.1.1.26). Catalysed by glyoxylate reductase: NE851_10705.
* L-Glutamate => L-Glutamine. ATP + L-Glutamate + Ammonia <=> ADP + Orthophosphate + L-Glutamine (R00253, EC 6.3.1.2). Catalysed by glutamine synthetase: glnT (NE851_05405), glnA (NE851_06970), NE851_13775, NE851_16950, glnA (NE851_20825), NE851_26185, NE851_27230.
* Hydroxypyruvate <=> 2-Hydroxy-3-oxopropanoate (R01394, EC 5.3.1.22). Catalysed by hydroxypyruvate isomerase: NE851_00260, NE851_28545.
* D-Glycerate <=> 2-Hydroxy-3-oxopropanoate. D-Glycerate + NAD+ <=> 2-Hydroxy-3-oxopropanoate + NADH + H+ (R01745, EC 1.1.1.60). Catalysed by 2-hydroxy-3-oxopropionate reductase: NE851_28450.
* D-Glycerate <=> 2-Hydroxy-3-oxopropanoate. D-Glycerate + NADP+ <=> 2-Hydroxy-3-oxopropanoate + NADPH + H+ (R01747, EC 1.1.1.60). Catalysed by 2-hydroxy-3-oxopropionate reductase: NE851_28450.
* D-Glycerate => 2-Phospho-D-glycerate. D-Glycerate + ATP <=> 2-Phospho-D-glycerate + ADP (R08572, EC 2.7.1.165). Catalysed by glycerate 2-kinase: NE851_08200, NE851_14850, NE851_19345.
* Acetate => Acetyl-CoA. ATP + Acetate + CoA <=> AMP + Diphosphate + Acetyl-CoA (R00235, EC 6.2.1.1). Catalysed by acetyl-CoA synthetase: acs (NE851_09650), NE851_30780.
* 4-Hydroxy-2-oxoglutarate <=> Pyruvate + Glyoxylate (R00470, EC 4.1.3.42). Catalysed by 2-dehydro-3-deoxyphosphogluconate aldolase / (4S)-4-hydroxy-2-oxoglutarate aldolase: NE851_30065.
* N-Formylderivatives => Formate. Formamide + H2O <=> Formate + Ammonia (R00524, EC 3.5.1.49). Catalysed by formamidase: NE851_06080.
* N-Formylderivatives => Formate. N-Formyl-L-glutamate + H2O <=> Formate + L-Glutamate (R00525, EC 3.5.1.68). Catalysed by N-formylglutamate deformylase: hutG (NE851_03085).
* N-Formylderivatives => Formate. 10-Formyltetrahydrofolate + H2O <=> Formate + Tetrahydrofolate (R00944, EC 3.5.1.10). Catalysed by formyltetrahydrofolate deformylase: purU (NE851_05400), purU (NE851_11170), purU (NE851_32405).
* meso-Tartaric acid <=> 2-Hydroxy-3-oxosuccinate. meso-Tartaric acid + NAD+ <=> 2-Hydroxy-3-oxosuccinate + NADH + H+ (R02545, EC 1.1.1.93). Catalysed by tartrate dehydrogenase/decarboxylase / D-malate dehydrogenase: NE851_07980, NE851_14855, NE851_34230.
* (R,R)-Tartaric acid <=> 2-Hydroxy-3-oxosuccinate. (R,R)-Tartaric acid + NAD+ <=> 2-Hydroxy-3-oxosuccinate + NADH + H+ (R06180, EC 1.1.1.93). Catalysed by tartrate dehydrogenase/decarboxylase / D-malate dehydrogenase: NE851_07980, NE851_14855, NE851_34230.

## Compounds on the reference map, across all species
Oxygen; CO2; Ammonia; Pyruvate; Acetyl-CoA; L-Glutamate; 2-Oxoglutarate; Hydrogen peroxide; Acetate; Oxaloacetate; Glycine; Succinate; Glyoxylate; Formate; L-Glutamine; L-Serine; Succinyl-CoA; Propanoyl-CoA; Glycerone phosphate; Butanoyl-CoA; (S)-Malate; Citrate; Glycolate; Hydroxypyruvate; 3-Phospho-D-glycerate; Oxalate; D-Glycerate; Glycolaldehyde; Isocitrate; Oxalyl-CoA; Acetoacetyl-CoA; cis-Aconitate; meso-Tartaric acid; 2-Phospho-D-glycerate; (S)-Methylmalonyl-CoA; Formyl-CoA; Crotonoyl-CoA; Pentanoyl-CoA; (R,R)-Tartaric acid; Dihydroxyfumarate; 2-Phosphoglycolate; 4-Hydroxy-2-oxoglutarate; 2-Hydroxy-3-oxopropanoate; D-Ribulose 1,5-bisphosphate; (R)-Methylmalonyl-CoA; Ethylene glycol; Mesaconate; 3-Ethylmalate; 3-Oxalomalate; 3-Propylmalate; Formyl phosphate; 2-Hydroxy-3-oxoadipate; 2-Hydroxy-3-oxosuccinate; trans-2,3-Epoxysuccinate; (R)-3-Hydroxybutanoyl-CoA; L-threo-3-Methylaspartate; L-Malyl-CoA; L-erythro-3-Methylmalyl-CoA; 2-Methylfumaryl-CoA; N-Formylderivatives; (2S)-Ethylmalonyl-CoA; (2S)-Methylsuccinyl-CoA; (2R)-Ethylmalonyl-CoA; D-Ribulose 1-phosphate

This pathway is Glyoxylate and dicarboxylate metabolism - Rhizobium anhuiense bv. trifolii.
KEGG pathway raw00630
Class: Metabolism > Carbohydrate metabolism

## Modules complete in this genome
* Glyoxylate cycle (M00012)
* Propanoyl-CoA metabolism, propanoyl-CoA => succinyl-CoA (M00741)
* Glycine cleavage system (M00621)

## Related pathways
* Glycolysis / Gluconeogenesis; Citrate cycle (TCA cycle); Pentose phosphate pathway; Ascorbate and aldarate metabolism; Fatty acid degradation; Purine metabolism; Alanine, aspartate and glutamate metabolism; Glycine, serine and threonine metabolism; Pyruvate metabolism; Carbon fixation by Calvin cycle; Vitamin B6 metabolism; Nitrogen metabolism
